# Coenzyme metabolism > NAD/NADP biosynthesis > de-novo pathway > quinolinate synthase

Organism: Oropetium thomaeum
Source: MapMan bin assignment (PLAZA 5.0)

Genes assigned to this bin (1):
- Ot_Chr10_g24072

Identifier: 7.9.1.2
Parent bin: Coenzyme metabolism > NAD/NADP biosynthesis > de-novo pathway
